Pyridoxine 5'-phosphate biosynthesis in Corynebacterium durum F0235

Class: Cofactor biosynthesis. Proteins placed by automatic annotation (unreviewed entries).

Sub-pathway: pyridoxine 5'-phosphate from D-erythrose 4-phosphate
Step 3 of 5: phosphoserine transaminase (EC 2.6.1.52). Genes: serC (HMPREF9997_00010, L1MN96)
  O-phospho-L-serine + 2-oxoglutarate = 3-phosphooxypyruvate + L-glutamate [RHEA:14329]
  4-(phosphooxy)-L-threonine + 2-oxoglutarate = (R)-3-hydroxy-2-oxo-4-phosphooxybutanoate + L-glutamate [RHEA:16573]
